One subsystem of 2803918.3 (emmamglass/ProbioticsAndWomensHealth), a genome-scale metabolic model of Marinobacter mangrovi: 5 reactions and 4 genes.
The model file names no subsystems; reactions are grouped by the subsystem or pathway that their identifiers have in BiGG, VMH, KEGG or MetaCyc, so a group may be only a fragment of its pathway.
Gene identifiers with a prefix, such as achr:C2U31_11105, appear to be sequence matches in KEGG and can belong to other species.

reaction | equation | compartment | EC | gene rule | PMID
Acetate Kinase (Ec:2.7.2.1) | ATP + Acetate ⇌ Acetylphosphate + ADP | cytosol | 2.7.2.1, 2.7.2.15 | achr:C2U31_11105 | -
3-Sulfino-L-alanine carboxy-lyase | H+ + 3-Sulfinoalanine → Hypotaurine + CO2 | cytosol | 4.1.1.15, 4.1.1.29 | mari:ACP86_07250 | -
3-Sulfo-L-Alanine Carboxy-Lyase (Taurine-Forming) | H+ + L-Cysteate → CO2 + Taurine | cytosol | 4.1.1.-, 4.1.1.15, 4.1.1.29 | mari:ACP86_07250 | -
taurine:pyruvate aminotransferase | Taurine + Pyruvate ⇌ Sulfoacetaldehyde + L-Alanine | cytosol | 2.6.1.77 | hhh:CLM76_04195 | -
(5-L-Glutamyl)-Peptide:Taurine 5-Glutamyltransferase | (5-L-Glutamyl)-peptide + Taurine ⇌ 5-Glutamyl-taurine + Peptide | cytosol | 2.3.2.2 | axe:P40_00170 | -

Genes: achr:C2U31_11105, hhh:CLM76_04195, axe:P40_00170, mari:ACP86_07250

Subsystem: Taurine and hypotaurine metabolism